EMBL GEMs Enterovibrio calviensis DSM 14347, a genome-scale metabolic model of Enterovibrio calviensis DSM 14347: subsystems with one or two reactions
The model file names no subsystems; reactions are grouped by the subsystem or pathway that their identifiers have in BiGG, VMH, KEGG or MetaCyc, so a group may be only a fragment of its pathway.

Benzoate degradation
- CoA + 3-Oxoadipyl-CoA → Acetyl-CoA + Succinyl-CoA in the cytosol. 3-oxoadipyl-CoA thiolase (EC 2.3.1.174), encoded by WP_028023931.1 or WP_028024372.1.

Propanoate metabolism
- ATP + CoA + Propionate (n-C3:0) → AMP + Propanoyl-CoA + Diphosphate in the cytosol. Acetyl-CoA synthase (propionate) (EC 6.2.1.17), encoded by WP_081796223.1.
- CoA + NAD+ + (S)-Methylmalonate semialdehyde → CO2 + NADH + Propanoyl-CoA in the cytosol. (S)-Methylmalonate semialdehyde:NAD+ oxidoreductase (CoA-propanoylating) (EC 1.2.1.27), encoded by WP_028024018.1 or WP_028024198.1.

Thiamine metabolism
- 5-amino-1-(5-phospho-D-ribosyl)imidazole + 2 H+ → 4-Amino-5-hydroxymethyl-2-methylpyrimidine + Glycolaldehyde + Phosphate in the cytosol. 4 amino 5 hydroxymethyl 2 methylpyrimidine synthetase, no gene assigned.

IMP Biosynthesis
- 5-amino-1-(5-phospho-D-ribosyl)imidazole + CO2 ⇌ 5-amino-1-(5-phospho-D-ribosyl)imidazole-4-carboxylate + H+ in the cytosol. Phosphoribosylaminoimidazole carboxylase (EC 4.1.1.21), encoded by WP_028024399.1 and WP_028024400.1.

TCA cycle
- NAD+ + Dihydrolipoamide → H+ + NADH + Lipoamide in the cytosol. Pyruvate dehydrogenase (dihydrolipoamide dehydrogenase) reversible (EC 1.8.1.4), encoded by WP_028025893.1.
- 2-Oxoglutarate + H+ + Lipoamide ⇌ CO2 + S Succinyldihydrolipoamide in the cytosol. Oxoglutarate dehydrogenase (lipoamide) (EC 1.2.4.2), no gene assigned.

Urea cycle/amino group metabolism
- L-Arginine + H2O → Ornithine + Urea in the cytosol. Arginase (EC 3.5.3.1), encoded by WP_028022136.1.

ARG transport
- Ornithine [cytosol] + L-Arginine [extracellular space] ⇌ L-Arginine [cytosol] + Ornithine [extracellular space]. Arginine/ornithine antiporter, encoded by WP_028024106.1.

Glycine, serine and threonine metabolism
- Betaine aldehyde + H2O + NAD+ → Glycine betaine + 2 H+ + NADH in the cytosol. Betaine-aldehyde dehydrogenase (EC 1.2.1.8), encoded by WP_028022371.1 or WP_028025497.1.

Alternate Carbon and Nitrogen source, Amines and Polyamines Metabolism
- Betaine aldehyde + H2O + NADP+ → Glycine betaine + 2 H+ + NADPH in the cytosol. Betaine-aldehyde dehydrogenase (EC 1.2.1.8), encoded by WP_028022371.1 or WP_028025497.1.
- H2O + Choline sulfate → Choline + H+ + Sulfate in the cytosol. CHOLINE-SULFATASE-RXN (EC 3.1.6.6), encoded by WP_028022840.1.

Cellulose Metabolism
- Phosphate + Cellobiose ⇌ D-Glucose 1-phosphate + D-Glucose in the cytosol. Cellobiose phosphorylase (EC 2.4.1.20), encoded by WP_028023917.1.

Other Amino Acid Metabolism
- Choline + NAD+ → Betaine aldehyde + H+ + NADH in the cytosol. Choline dehydrogenase (EC 1.1.1.1), encoded by WP_028022465.1 or WP_028025072.1 or WP_035024552.1.

Other function
- Choline + FAD → Betaine aldehyde + FADH2 in the cytosol. Choline dehydrogenase  FAD dependent (EC 1.1.99.1), encoded by WP_028025398.1.

Pyrimidine metabolism
- DCMP + H+ + H2O ⇌ DUMP + Ammonium in the cytosol. DCMP deaminase (EC 3.5.4.12), encoded by WP_028022552.1.

Riboflavin metabolism
- GTP + 3 H2O → Formate + 2 H+ + Diphosphate + 2 5 Diamino 6 hydroxy 4 5 phosphoribosylamino pyrimidine in the cytosol. GTP cyclohydrolase II, encoded by WP_028023690.1 or WP_035025577.1.
- H+ + H2O + 2 5 Diamino 6 hydroxy 4 5 phosphoribosylamino pyrimidine → 5-Amino-6-(5'-phosphoribosylamino)uracil + Ammonium in the cytosol. Diaminohydroxyphosphoribosylaminopyrimidine deaminase, no gene assigned.

Tetrahydrobiopterin
- H+ + NADH + 6,7-Dihydrobiopterin → NAD+ + Tetrahydrobiopterin in the cytosol. 6,7-dihydropteridine reductase (EC 1.5.1.34), no gene assigned.

Valine, leucine and isoleucine degradation
- H2O + 2-Methylprop-2-enoyl-CoA → (S)-3-Hydroxyisobutyryl-CoA in the cytosol. 3-hydroxyacyl-CoA dehydratase (3-hydroxyisobutyryl-CoA) (mitochondria) (EC 4.2.1.17), no gene assigned.

Fructose and mannose metabolism
- D-Fructose 1-phosphate ⇌ Dihydroxyacetone phosphate + D-Glyceraldehyde in the cytosol. D Fructose 1 phosphate D glyceraldehyde 3 phosphate lyase (EC 4.1.2.13), encoded by WP_028025231.1.
- NAD+ + D-Sorbitol → D-Fructose + H+ + NADH in the cytosol. D sorbitol dehydrogenase  D fructose producing (EC 1.1.1.15), no gene assigned.

Redox Metabolism
- Formyl-CoA + H2O → CoA + Formate + H+ in the cytosol. Formyl coa hydrolase (EC 3.1.2.10), no gene assigned.
- Hydrogen peroxide + Methanol → Formaldehyde + 2 H2O in the cytosol. Peroxidase (multiple substrates) (EC 1.11.1.7), encoded by WP_028022259.1.

Phosphate and sulfur
- Methanesulfonate + O2 + Flavin mononucleotide reduced → Formaldehyde + FMN + H+ + H2O + Sulfite in the cytosol. FmnRD dependent monooxygenase  methanesulfonate, encoded by WP_028021946.1.
- 4 H+ + 3 NADPH + Sulfite → 3 H2O + Hydrogen sulfide + 3 NADP+ in the cytosol. Sulfite reductase  NADPH2 (EC 1.8.1.2), encoded by WP_028024438.1.

Iron uptake and metabolism
- 2 Flavodoxin semi oxidized + NADPH → 2 Flavodoxin reduced + H+ + NADP+ in the cytosol. Flavodoxin reductase (NADPH), encoded by (WP_028023867.1 and WP_028025868.1) or (WP_028024972.1 and WP_028025868.1).

Membrane bioenergetics
- FMN + H+ + NADPH → NADP+ + Flavin mononucleotide reduced in the cytosol. FMN reductase  NADPH dependent, encoded by WP_028023401.1.

Photosynthesis
- H+ + NADP+ + 2 Reduced ferredoxin ⇌ NADPH + 2 Oxidized ferredoxin in the cytosol. Ferredoxin---NADP+ reductase (EC 1.18.1.2), no gene assigned.

Glycolysis
- FAD [cytosol] + D-Gluconate [periplasm] ⇌ FADH2 [cytosol] + 2-Dehydro-D-gluconate [periplasm]. GADktpp (EC 1.1.99.3), encoded by WP_028022382.1 and WP_028025505.1.

Putative Transporters
- 4-Aminobutanoate [cytosol] + L-Glutamate [extracellular space] ⇌ L-Glutamate [cytosol] + 4-Aminobutanoate [extracellular space]. 4-aminobutyrate/glutamate antiport, encoded by WP_028022743.1.
- H+ [extracellular space] + Phenylpropanoate [extracellular space] ⇌ H+ [cytosol] + Phenylpropanoate [cytosol]. 3-phenylpropionate transport via proton symport, reversible, encoded by WP_081796289.1.

DGLU transport
- H+ [extracellular space] + D-Glutamate [extracellular space] → D-Glutamate [cytosol] + H+ [cytosol]. D glutamate transport in via proton symport, no gene assigned.

Calvin cycle/Pentose phosphate pathway
- (R)-S-Lactoylglutathione ⇌ Reduced glutathione + Methylglyoxal in the cytosol. Glyoxalase I; Ni-dependent (EC 4.4.1.5), encoded by WP_028022819.1.
- ATP + D-Ribulose 5-phosphate → ADP + H+ + D-Ribulose 1,5-bisphosphate in the cytosol. Phosphoribulokinase (EC 2.7.1.19), no gene assigned.

Glutathione metabolism
- 2 Reduced glutathione + Hydrogen peroxide → Oxidized glutathione + 2 H2O in the cytosol. Glutathione peridoxase (EC 1.11.1.9), encoded by WP_028023560.1.

Nitrite metabolism
- 2 H+ + NADH + Hydroxylamine → H2O + NAD+ + Ammonium in the cytosol. Hydroxylamine reductase (EC 1.7.99.1), encoded by WP_028022364.1.
- Nitrate + Reduced thioredoxin → H2O + Nitrite + Oxidized thioredoxin in the cytosol. NTRARz, encoded by WP_028023742.1.

Energy Metabolism
- 3 H+ + NADH + Ferredoxin (reduced form 4:2) → 2 H2 + NAD+ + Ferredoxin (oxidized form 4:2) in the cytosol. Ferredoxin NADH linked hydrogenase, no gene assigned.

Lipids
- Acetyl-CoA + 17 H+ + 6 Malonyl-CoA + 12 NADPH → 6 CO2 + 7 CoA + 5 H2O + 12 NADP+ + Tetradecanoate (n-C14:0) in the cytosol. B-ketoacyl synthetase (n-C14:0) (EC 2.3.1.41), encoded by WP_028022982.1 and WP_028025630.1.

Fatty acid elongation
- Acetyl-CoA + 20 H+ + 7 Malonyl-CoA + 14 NADPH → 7 CO2 + 8 CoA + 6 H2O + Hexadecanoate (n-C16:0) + 14 NADP+ in the cytosol. B-ketoacyl synthetase (palmitate, n-C16:0) (EC 2.3.1.85), encoded by WP_028022982.1 and WP_028025630.1.

Laminarine Metabolism
- 14 H2O + Laminarin (n=30 repeat units, beta -1,3 glc) → 15 Laminaribiose in the extracellular space. Laminarinase (extracellular), encoded by WP_028024033.1.

Nucleotide Metabolism
- H+ + H2O + 5-Methylcytosine ⇌ Ammonium + Thymine in the cytosol. 5-Methylcytosine aminohydrolase (EC 3.5.4.1), encoded by WP_028023700.1.

Polyprenyl Metabolism
- 2-C-methyl-D-erythritol 2,4-cyclodiphosphate + H+ → 1-hydroxy-2-methyl-2-(E)-butenyl 4-diphosphate + H2O in the cytosol. 2C-methyl-D-erythritol 2,4 cyclodiphosphate dehydratase, encoded by WP_028023714.1.

Inositol phosphate metabolism
- D-Glucose 6-phosphate → 1D-myo-Inositol 1-phosphate in the cytosol. Myo Inositol 1 phosphate synthase (EC 5.5.1.4), no gene assigned.

1 2 Propanediol Catabolism
- CoA + NAD+ + Propanal ⇌ H+ + NADH + Propanoyl-CoA in the cytosol. Methylmalonate-semialdehyde dehydrogenase (propanol) (EC 1.2.1.87), encoded by WP_028025065.1.

Inositol Metabolism
- CoA + Malonate semialdehyde + NAD+ → Acetyl-CoA + CO2 + NADH in the cytosol. Methylmalonate-semialdehyde dehydrogenase (malonic semialdehyde) (EC 1.2.1.27), encoded by WP_028024198.1 or WP_028025065.1.

Other
- H+ + Ammonia ⇌ Ammonium in the cytosol. Ammomnium proton dissociation, spontaneous (no gene).

Biomass and maintenance functions
- ATP + H2O → ADP + H+ + Phosphate in the cytosol. Nucleoside-triphosphatase (ATP) (EC 3.6.4.9), encoded by WP_028023426.1 or WP_028023722.1 or WP_028023829.1 or WP_028024597.1.
- ATP + H2O → ADP + H+ + Phosphate in the cytosol. ATP maintenance requirement (EC 3.6.1.15, 3.6.1.3, 3.6.1.5), spontaneous (no gene).

Nitrate Reduction Pathway
- 5 H+ + Nitrite + 2 Ferredoxin (reduced form 4:2) → H2O + 2 Ferredoxin (oxidized form 4:2) + Hydroxylamine in the cytosol. Nitrite Reductase (hydroxylamine forming), no gene assigned.

Homogentisate Pathway
- O2 + L-Phenylalanine + Tetrahydrobiopterin → H2O + L-Tyrosine + 6,7-Dihydrobiopterin in the cytosol. L-Phenylalanine,tetrahydrobiopterin:oxygen oxidoreductase (4-hydroxylating) Phenylalanine, tyrosine and tryptophan biosynthesis EC:1.14.16.1, encoded by WP_028022476.1.

Respiration
- ATP + Diphosphate → ADP + Inorganic triphosphate in the cytosol. Polyphosphate kinase, encoded by WP_028023744.1 or WP_028024587.1.
- ATP + Phosphate → ADP + Diphosphate in the cytosol. Polyphosphate kinase, encoded by WP_028023744.1 or WP_028024587.1.

Vitamin B6 metabolism
- O2 + Pyridoxine → Hydrogen peroxide + Pyridoxal in the cytosol. Pyridoxine oxidase (EC 1.4.3.5), encoded by WP_028023429.1.

Alternate Carbon source
- H2O + Raffinose → D-Fructose + Melibiose in the periplasm. Raffinose hydrolase (EC 3.2.1.26), no gene assigned.

Carbon fixation
- O2 + D-Ribulose 1,5-bisphosphate → 2-Phosphoglycolate + 3-Phospho-D-glycerate + 2 H+ in the cytosol. Ribulose-bisphosphate carboxylase (EC 4.1.1.39), encoded by WP_028025567.1 and WP_028025568.1.

Secondary transporters
- H+ [extracellular space] + D-Sorbitol [extracellular space] → H+ [cytosol] + D-Sorbitol [cytosol]. D sorbitol transport in via proton symport, encoded by WP_051563781.1.

Alanine, aspartate and glutamate metabolism
- Pyruvate + L-Serine ⇌ L-Alanine + Hydroxypyruvate in the cytosol. Serine-pyruvate aminotransferase (EC 2.6.1.51), encoded by WP_028022879.1.

Oxidoreduction of electron transfer metabolites
- H+ + NADPH + Succinyl-CoA ⇌ CoA + NADP+ + Succinic semialdehyde in the cytosol. Succinyl-coA reductase (NADPH) (EC 1.2.1.76), encoded by WP_028025335.1.

SUCC transport
- ATP [cytosol] + H2O [cytosol] + Succinate [extracellular space] → ADP [cytosol] + H+ [cytosol] + Phosphate [cytosol] + Succinate [cytosol]. Succinate transport via ABC system, encoded by WP_028022132.1.

FUM transport
- Succinate [cytosol] + Fumarate [extracellular space] ⇌ Fumarate [cytosol] + Succinate [extracellular space]. Succinate:fumarate antiporter, encoded by WP_028025339.1 or WP_028025369.1.

Lipopolysaccharide biosynthesis
- DTDP-L-rhamnose + NADP+ ⇌ DTDP-4-dehydro-6-deoxy-L-mannose + H+ + NADPH in the cytosol. DTDP-4-dehydrorhamnose reductase (EC 1.1.1.133), no gene assigned.

Cofactor and Prosthetic Group Metabolism
- Hydrogen peroxide + Reduced thioredoxin → 2 H2O + Oxidized thioredoxin in the cytosol. Hydrogen peroxide reductase (thioredoxin) (EC 1.11.1.16), encoded by (WP_028022014.1 and WP_028024695.1) or (WP_028024695.1 and WP_028025756.1).

Tryptophan metabolism
- 2-Oxoglutarate + L-Tryptophan ⇌ L-Glutamate + Indolepyruvate in the cytosol. Tryptophan transaminase (EC 2.6.1.27), encoded by WP_028022178.1 or WP_028024127.1 or WP_028025924.1 or WP_035024481.1.

UREA CYCLE
- 2 H+ + H2O + Urea → CO2 + 2 Ammonium in the cytosol. Urease (EC 3.5.1.5), encoded by (WP_028022487.1 and WP_028022489.1 and WP_035024572.1) or (WP_028022487.1 and WP_028022489.1 and WP_028022490.1 and WP_028022492.1 and WP_028022493.1 and WP_035024570.1 and WP_035024572.1).

Transport, ABC system
- ATP [cytosol] + H2O [cytosol] + Urea [periplasm] → ADP [cytosol] + H+ [cytosol] + Phosphate [cytosol] + Urea [cytosol]. Urea transport via ABC system (periplasm), encoded by WP_028022481.1 and WP_028022482.1 and WP_028022484.1 and WP_028022485.1 and WP_051563771.1.

Nucleotides and nucleic acids
- 2 H2O + O2 + Urate → Allantoin + CO2 + Hydrogen peroxide in the cytosol. Uricase (EC 1.7.3.3), encoded by WP_028022648.1 or WP_028022650.1.

Aromatic Compounds Degradation, Toluene Pathway
- H+ + NADH + O2 + Toluene → H2O + NAD+ + Benzyl alcohol in the cytosol. Toluene monooxygenase  pWW0 (EC 1.14.13, 1.14.13.), no gene assigned.